MapMan bin: Multi-process regulation > TOR (Target Of Rapamycin) signalling > TORC complex > phosphatidylinositol kinase component TOR
Species: Secale cereale
Database: MapMan bin assignment (PLAZA 5.0)
Identifier: 27.10.1.1
Parent bin: Multi-process regulation > TOR (Target Of Rapamycin) signalling > TORC complex

Genes assigned to this bin (1):
- GWHGASIY003077
